A KEGG organism pathway
Organism: Bordetella genomosp. 8 (Prokaryotes > Bacteria > Betaproteobacteria > Bordetella)
Genes are placed on KEGG's reference pathway by orthology. The organism may not use every step.

## Reactions
  UDP-N-acetyl-alpha-D-glucosamine => UDP-N-acetyl-3-(1-carboxyvinyl)-D-glucosamine. Phosphoenolpyruvate + UDP-N-acetyl-alpha-D-glucosamine <=> UDP-N-acetyl-3-(1-carboxyvinyl)-D-glucosamine + Orthophosphate (R00660, EC 2.5.1.7). Catalysed by UDP-N-acetylglucosamine 1-carboxyvinyltransferase: CAL12_00850, CAL12_04230.
  UDP-N-acetyl-3-(1-carboxyvinyl)-D-glucosamine => UDP-N-acetylmuramate. UDP-N-acetylmuramate + NAD+ <=> UDP-N-acetyl-3-(1-carboxyvinyl)-D-glucosamine + NADH + H+ (R03191, EC 1.3.1.98). Catalysed by UDP-N-acetylmuramate dehydrogenase: CAL12_06190.
  UDP-N-acetylmuramate => UDP-N-acetylmuramoyl-L-alanine. ATP + UDP-N-acetylmuramate + L-Alanine <=> ADP + Orthophosphate + UDP-N-acetylmuramoyl-L-alanine (R03193, EC 6.3.2.8). Catalysed by UDP-N-acetylmuramate--alanine ligase: CAL12_22405.
  UDP-N-acetylmuramoyl-L-alanine => UDP-N-acetylmuramoyl-L-alanyl-D-glutamate. ATP + UDP-N-acetylmuramoyl-L-alanine + D-Glutamate <=> ADP + Orthophosphate + UDP-N-acetylmuramoyl-L-alanyl-D-glutamate (R02783, EC 6.3.2.9). Catalysed by UDP-N-acetylmuramoylalanine--D-glutamate ligase: CAL12_22420.
  UDPMurNAc(oyl-L-Ala-D-gamma-Glu-L-Lys-D-Ala-D-Ala) + di-trans,poly-cis-Undecaprenyl phosphate => MurAc(oyl-L-Ala-D-gamma-Glu-L-Lys-D-Ala-D-Ala)-diphospho-undecaprenol. UDPMurNAc(oyl-L-Ala-D-gamma-Glu-L-Lys-D-Ala-D-Ala) + di-trans,poly-cis-Undecaprenyl phosphate <=> UMP + MurAc(oyl-L-Ala-D-gamma-Glu-L-Lys-D-Ala-D-Ala)-diphospho-undecaprenol (R05629, EC 2.7.8.13). Catalysed by phospho-N-acetylmuramoyl-pentapeptide-transferase: CAL12_22425.
  MurAc(oyl-L-Ala-D-gamma-Glu-L-Lys-D-Ala-D-Ala)-diphospho-undecaprenol => Undecaprenyl-diphospho-N-acetylmuramoyl-(N-acetylglucosamine)-L-alanyl-gamma-D-glutamyl-L-lysyl-D-alanyl-D-alanine. MurAc(oyl-L-Ala-D-gamma-Glu-L-Lys-D-Ala-D-Ala)-diphospho-undecaprenol + UDP-N-acetyl-alpha-D-glucosamine <=> Undecaprenyl-diphospho-N-acetylmuramoyl-(N-acetylglucosamine)-L-alanyl-gamma-D-glutamyl-L-lysyl-D-alanyl-D-alanine + UDP (R05662, EC 2.4.1.227). Catalysed by UDP-N-acetylglucosamine--N-acetylmuramyl-(pentapeptide) pyrophosphoryl-undecaprenol N-acetylglucosamine transferase: CAL12_22410.
  UDP-N-acetylmuramoyl-L-alanyl-D-glutamate => UDP-N-acetylmuramoyl-L-alanyl-gamma-D-glutamyl-meso-2,6-diaminopimelate. ATP + UDP-N-acetylmuramoyl-L-alanyl-D-glutamate + meso-2,6-Diaminoheptanedioate <=> ADP + Orthophosphate + UDP-N-acetylmuramoyl-L-alanyl-gamma-D-glutamyl-meso-2,6-diaminopimelate (R02788, EC 6.3.2.13). Catalysed by MurE/MurF fusion protein: CAL12_22430.
  UDP-N-acetylmuramoyl-L-alanyl-gamma-D-glutamyl-meso-2,6-diaminopimelate + D-Alanyl-D-alanine => UDP-N-acetylmuramoyl-L-alanyl-D-glutamyl-6-carboxy-L-lysyl-D-alanyl-D-alanine. ATP + UDP-N-acetylmuramoyl-L-alanyl-gamma-D-glutamyl-meso-2,6-diaminopimelate + D-Alanyl-D-alanine <=> ADP + Orthophosphate + UDP-N-acetylmuramoyl-L-alanyl-D-glutamyl-6-carboxy-L-lysyl-D-alanyl-D-alanine (R04617, EC 6.3.2.10). Catalysed by MurE/MurF fusion protein: CAL12_22430.
  UDP-N-acetylmuramoyl-L-alanyl-D-glutamyl-6-carboxy-L-lysyl-D-alanyl-D-alanine + di-trans,poly-cis-Undecaprenyl phosphate => Undecaprenyl-diphospho-N-acetylmuramoyl-L-alanyl-D-glutamyl-meso-2,6-diaminopimeloyl-D-alanyl-D-alanine. UDP-N-acetylmuramoyl-L-alanyl-D-glutamyl-6-carboxy-L-lysyl-D-alanyl-D-alanine + di-trans,poly-cis-Undecaprenyl phosphate <=> UMP + Undecaprenyl-diphospho-N-acetylmuramoyl-L-alanyl-D-glutamyl-meso-2,6-diaminopimeloyl-D-alanyl-D-alanine (R05630, EC 2.7.8.13). Catalysed by phospho-N-acetylmuramoyl-pentapeptide-transferase: CAL12_22425.
  Undecaprenyl-diphospho-N-acetylmuramoyl-L-alanyl-D-glutamyl-meso-2,6-diaminopimeloyl-D-alanyl-D-alanine => Undecaprenyl-diphospho-N-acetylmuramoyl-(N-acetylglucosamine)-L-alanyl-D-glutamyl-meso-2,6-diaminopimeloyl-D-alanyl-D-alanine. Undecaprenyl-diphospho-N-acetylmuramoyl-L-alanyl-D-glutamyl-meso-2,6-diaminopimeloyl-D-alanyl-D-alanine + UDP-N-acetyl-alpha-D-glucosamine <=> Undecaprenyl-diphospho-N-acetylmuramoyl-(N-acetylglucosamine)-L-alanyl-D-glutamyl-meso-2,6-diaminopimeloyl-D-alanyl-D-alanine + UDP (R05032, EC 2.4.1.227). Catalysed by UDP-N-acetylglucosamine--N-acetylmuramyl-(pentapeptide) pyrophosphoryl-undecaprenol N-acetylglucosamine transferase: CAL12_22410.
  UDP-N-acetyl-3-(1-carboxyvinyl)-D-glucosamine => UDP-N-acetylmuramate. UDP-N-acetylmuramate + NADP+ <=> UDP-N-acetyl-3-(1-carboxyvinyl)-D-glucosamine + NADPH + H+ (R03192, EC 1.3.1.98). Catalysed by UDP-N-acetylmuramate dehydrogenase: CAL12_06190.
  D-Alanine <=> D-Alanyl-D-alanine. ATP + 2 D-Alanine <=> ADP + Orthophosphate + D-Alanyl-D-alanine (R01150, EC 6.3.2.4). Catalysed by D-alanine-D-alanine ligase: CAL12_22400.
  trans,trans-Farnesyl diphosphate => di-trans,poly-cis-Undecaprenyl diphosphate. trans,trans-Farnesyl diphosphate + 8 Isopentenyl diphosphate <=> di-trans,poly-cis-Undecaprenyl diphosphate + 8 Diphosphate (R06447, EC 2.5.1.31). Catalysed by undecaprenyl diphosphate synthase: CAL12_12135.
  di-trans,poly-cis-Undecaprenyl diphosphate => di-trans,poly-cis-Undecaprenyl phosphate. di-trans,poly-cis-Undecaprenyl diphosphate + H2O <=> di-trans,poly-cis-Undecaprenyl phosphate + Orthophosphate (R05627, EC 3.6.1.27). Catalysed by undecaprenyl-diphosphatase: CAL12_07590.

## Other genes on the map
  CAL12_24935: monofunctional biosynthetic peptidoglycan transglycosylase [K03814; EC 2.4.99.28]
  CAL12_10080: penicillin-binding protein [K05366; EC 2.4.99.28, 3.4.16.4]
  CAL12_27430: penicillin-binding protein [K05366; EC 2.4.99.28, 3.4.16.4]
  CAL12_17385: penicillin-binding protein 1C [K05367; EC 2.4.99.28]
  CAL12_22415: putative lipid II flippase FtsW [K03588; EC 2.4.99.28]
  CAL12_25285: rod shape-determining protein RodA [K05837; EC 2.4.99.28]
  CAL12_25290: penicillin-binding protein 2 [K05515; EC 3.4.16.4]
  CAL12_22435: cell division protein [K03587; EC 3.4.16.4]
  CAL12_09345: peptidase [K07258; EC 3.4.16.4]
  CAL12_26795: peptidase [K07258; EC 3.4.16.4]
  CAL12_04940: D-alanyl-D-alanine carboxypeptidase/D-alanyl-D-alanine-endopeptidase [K07259; EC 3.4.16.4, 3.4.21.-]

This pathway is Peptidoglycan biosynthesis - Bordetella genomosp. 8.
KEGG pathway bgv00550
Class: Metabolism > Glycan biosynthesis and metabolism

Peptidoglycan is a macromolecule made of long aminosugar strands cross-linked by short peptides. It forms the cell wall in bacteria surrounding the cytoplasmic membrane. The glycan strands are typically comprised of repeating N-acetylglucosamine (GlcNAc) and N-acetylmuramic acid (MurNAc) disaccharides. Each MurNAc is linked to a peptide of three to five amino acid residues. Disaccharide subunits are first assembled on the cytoplasmic side of the bacterial membrane on a polyisoprenoid anchor (lipid I and II). Polymerization of disaccharide subunits by transglycosylases and cross-linking of glycan strands by transpeptidases occur on the other side of the membrane. Bacterial cell wall biosynthesis inhibitors form a major class of antibiotics.
